Organism: Raphanus raphanistrum
Source: PlantRegMap
Method: promoter scan with the factor's binding motif, no further support

Genes with the motif in their promoter (2040):
RrC10005_p2, RrC1000_p4, RrC10040_p1, RrC10054_p2, RrC1005_p6, RrC100_p6, RrC1011_p6, RrC10187_p1, RrC1019_p1, RrC1019_p3, RrC10212_p1, RrC10268_p2, RrC10284_p2, RrC1028_p2, RrC10298_p1, RrC1029_p2, RrC1029_p3, RrC102_p10, RrC102_p17, RrC10309_p1, RrC1032_p3, RrC10332_p1, RrC1033_p3, RrC10354_p1, RrC10371_p3,
RrC10376_p1, RrC10390_p1, RrC10393_p1, RrC103_p3, RrC10422_p1, RrC1044_p1, RrC10467_p1, RrC10472_p1, RrC1048_p2, RrC10496_p2, RrC10510_p1, RrC10541_p1, RrC10551_p1, RrC10562_p2, RrC10574_p2, RrC10587_p1, RrC105_p6, RrC10603_p1, RrC10614_p1, RrC10618_p2, RrC1062_p4, RrC1063_p2, RrC1064_p3, RrC1066_p2, RrC1067_p6,
RrC1068_p3, RrC10706_p2, RrC10708_p1, RrC10739_p2, RrC1073_p2, RrC1075_p5, RrC10765_p1, RrC1078_p6, RrC10795_p2, RrC107_p5, RrC10800_p1, RrC10813_p1, RrC10824_p1, RrC10843_p2, RrC10844_p2, RrC1086_p3, RrC10888_p1, RrC10891_p1, RrC10907_p3, RrC1092_p3, RrC1095_p1, RrC1095_p6, RrC1095_p7, RrC1096_p3, RrC1098_p2,
RrC10992_p2, RrC109_p6, RrC11043_p2, RrC11070_p1, RrC1108_p2, RrC11095_p1, RrC11096_p1, RrC110_p10, RrC11100_p1, RrC1111_p2, RrC11124_p2, RrC1112_p5, RrC11157_p1, RrC1115_p1, RrC1116_p2, RrC111_p2, RrC111_p9, RrC11200_p2, RrC11228_p1, RrC1123_p1, RrC11247_p1, RrC11248_p1, RrC1126_p4, RrC1127_p3, RrC1127_p4,
RrC11297_p1, RrC11303_p1, RrC1130_p4, RrC11330_p2, RrC11344_p1, RrC11346_p1, RrC1137_p3, RrC1138_p1, RrC1139_p5, RrC1141_p1, RrC11426_p1, RrC11470_p1, RrC11480_p1, RrC1148_p5, RrC1148_p6, RrC1148_p7, RrC11494_p2, RrC1150_p1, RrC11523_p1, RrC11528_p1, RrC1153_p3, RrC11546_p1, RrC11549_p2, RrC1155_p5, RrC11562_p1,
RrC11587_p1, RrC115_p12, RrC1160_p1, RrC1160_p3, RrC1162_p3, RrC1162_p4, RrC1163_p3, RrC11644_p2, RrC11654_p1, RrC11657_p3, RrC1165_p3, RrC11665_p1, RrC11668_p2, RrC11678_p1, RrC11696_p2, RrC11714_p2, RrC11723_p1, RrC11724_p1, RrC11727_p1, RrC1172_p8, RrC11751_p1, RrC11760_p1, RrC1179_p2, RrC1179_p4, RrC11828_p1,
RrC1182_p2, RrC11844_p1, RrC11847_p1, RrC11859_p1, RrC11872_p2, RrC11873_p1, RrC11903_p1, RrC11904_p1, RrC11908_p1, RrC11909_p1, RrC11914_p1, RrC11937_p2, RrC1193_p3, RrC1194_p3, RrC11975_p1, RrC11988_p1, RrC1198_p3, RrC11_p17, RrC12015_p2, RrC1201_p4, RrC12032_p1, RrC1210_p5, RrC12115_p1, RrC12117_p2, RrC1211_p3,
RrC12120_p1, RrC12146_p2, RrC1214_p1, RrC12154_p2, RrC1215_p3, RrC12160_p1, RrC1216_p3, RrC1218_p2, RrC1219_p2, RrC121_p11, RrC12216_p1, RrC12218_p1, RrC12225_p1, RrC12244_p1, RrC12274_p1, RrC1228_p2, RrC1229_p1, RrC1230_p5, RrC12344_p1, RrC1236_p3, RrC12371_p1, RrC123_p1, RrC123_p10, RrC12401_p1, RrC12412_p1,
RrC12464_p1, RrC12477_p1, RrC12488_p1, RrC124_p2, RrC1251_p1, RrC1253_p3, RrC1254_p1, RrC1254_p3, RrC12554_p2, RrC125_p1, RrC12614_p1, RrC12638_p1, RrC12645_p2, RrC12654_p1, RrC12654_p2, RrC1266_p5, RrC12695_p1, RrC12703_p1, RrC1270_p1, RrC1271_p5, RrC12731_p2, RrC12783_p1, RrC12790_p1, RrC127_p10, RrC1281_p7,
RrC12826_p1, RrC12838_p1, RrC12874_p1, RrC1287_p4, RrC1288_p2, RrC12904_p1, RrC12919_p1, RrC12928_p1, RrC1293_p5, RrC1294_p1, RrC12960_p2, RrC12972_p1, RrC13016_p1, RrC13017_p2, RrC1302_p6, RrC1303_p4, RrC13040_p1, RrC13135_p1, RrC13142_p1, RrC13156_p1, RrC1316_p1, RrC1317_p4, RrC1319_p1, RrC1319_p2, RrC1319_p3,
RrC13222_p1, RrC13234_p2, RrC13239_p1, RrC1324_p4, RrC1328_p6, RrC13292_p2, RrC13314_p1, RrC13317_p1, RrC13329_p1, RrC13355_p1, RrC1335_p3, RrC13375_p1, RrC133_p3, RrC133_p6, RrC13419_p1, RrC1343_p3, RrC13453_p1, RrC1345_p3, RrC13467_p1, RrC13533_p1, RrC1353_p4, RrC13544_p2, RrC13554_p2, RrC1356_p1, RrC13585_p1,
RrC13606_p1, RrC1360_p3, RrC13614_p1, RrC13651_p2, RrC13663_p1, RrC13667_p1, RrC1366_p2, RrC13721_p1, RrC13735_p2, RrC1373_p1, RrC1373_p4, RrC13802_p1, RrC13859_p1, RrC13865_p1, RrC1387_p1, RrC13891_p2, RrC13912_p1, RrC13916_p1, RrC13941_p2, RrC13969_p2, RrC1397_p4, RrC1397_p5, RrC13983_p2, RrC13_p3, RrC14020_p1,
RrC1406_p4, RrC1406_p5, RrC1406_p6, RrC14072_p1, RrC14087_p1, RrC141_p3, RrC141_p4, RrC14212_p1, RrC14215_p3, RrC14237_p1, RrC14269_p1, RrC14287_p2, RrC14295_p1, RrC14297_p2, RrC1432_p2, RrC14346_p1, RrC14357_p1, RrC1435_p4, RrC1436_p3, RrC14388_p1, RrC143_p4, RrC143_p5, RrC1442_p1, RrC1447_p1, RrC14483_p1,
RrC14485_p1, RrC1448_p4, RrC1451_p2, RrC14549_p1, RrC14580_p2, RrC14588_p2, RrC14599_p1, RrC1459_p2, RrC145_p6, RrC145_p8, RrC1462_p6, RrC1465_p3, RrC1469_p5, RrC14702_p1, RrC14705_p1, RrC14711_p1, RrC14736_p2, RrC1473_p5, RrC14746_p1, RrC1474_p1, RrC1474_p2, RrC1476_p4, RrC14779_p1, RrC14779_p2, RrC14779_p3,
RrC1477_p4, RrC1477_p5, RrC1479_p3, RrC14808_p2, RrC14814_p1, RrC1481_p2, RrC14822_p1, RrC14852_p1, RrC14863_p2, RrC1487_p1, RrC1489_p1, RrC1490_p4, RrC1494_p1, RrC14953_p2, RrC1495_p4, RrC14967_p1, RrC1497_p1, RrC14980_p1, RrC14987_p2, RrC1498_p1, RrC14_p14, RrC14_p15, RrC15022_p1, RrC15046_p1, RrC1505_p1,
RrC1508_p1, RrC150_p2, RrC15107_p1, RrC15138_p1, RrC15143_p1, RrC1514_p5, RrC15151_p1, RrC15175_p1, RrC15176_p1, RrC1518_p3, RrC1519_p3, RrC151_p13, RrC1520_p5, RrC1525_p5, RrC15265_p2, RrC1526_p1, RrC1526_p3, RrC1529_p4, RrC15303_p1, RrC15304_p1, RrC1531_p6, RrC15325_p2, RrC1536_p3, RrC15374_p1, RrC15376_p1,
RrC1539_p5, RrC15445_p1, RrC15452_p2, RrC15458_p1, RrC15472_p1, RrC1548_p1, RrC154_p8, RrC15515_p1, RrC15518_p1, RrC1551_p6, RrC15520_p1, RrC15551_p1, RrC1555_p1, RrC15566_p1, RrC15573_p1, RrC15577_p1, RrC15589_p1, RrC1560_p2, RrC1563_p4, RrC15654_p1, RrC1569_p3, RrC156_p8, RrC156_p9, RrC1574_p4, RrC15764_p1,
RrC15794_p2, RrC1581_p3, RrC1584_p6, RrC15860_p1, RrC1588_p5, RrC15890_p1, RrC15895_p2, RrC1589_p3, RrC15910_p1, RrC1591_p1, RrC1593_p1, RrC15957_p1, RrC1596_p4, RrC15976_p1, RrC159_p4, RrC159_p8, RrC15_p14, RrC15_p15, RrC16039_p1, RrC1603_p1, RrC1605_p5, RrC16100_p1, RrC16107_p1, RrC16115_p1, RrC16121_p1,
RrC16145_p1, RrC16156_p1, RrC1617_p1, RrC16207_p1, RrC16229_p1, RrC16249_p1, RrC16260_p1, RrC1627_p2, RrC16362_p1, RrC16367_p1, RrC16393_p1, RrC163_p7, RrC1642_p2, RrC16480_p1, RrC16487_p1, RrC16487_p2, RrC16488_p1, RrC1649_p1, RrC1651_p5, RrC1652_p4, RrC1653_p1, RrC16550_p2, RrC16552_p1, RrC16566_p1, RrC16575_p1,
RrC165_p7, RrC165_p9, RrC16600_p1, RrC16604_p1, RrC1660_p2, RrC1660_p4, RrC1661_p3, RrC1668_p5, RrC16727_p1, RrC16758_p1, RrC16761_p1, RrC1676_p1, RrC16782_p1, RrC167_p8, RrC16807_p1, RrC16818_p1, RrC1681_p2, RrC1686_p3, RrC16879_p1, RrC168_p6, RrC168_p9, RrC1690_p1, RrC16910_p2, RrC1692_p1, RrC1692_p3,
RrC1694_p1, RrC16965_p1, RrC1697_p3, RrC1698_p4, RrC169_p3, RrC16_p2, RrC16_p7, RrC1706_p1, RrC1707_p2, RrC17122_p1, RrC17123_p1, RrC17167_p1, RrC17169_p1, RrC17192_p1, RrC17207_p1, RrC17244_p1, RrC1724_p3, RrC1724_p5, RrC17293_p1, RrC172_p10, RrC17325_p1, RrC17354_p1, RrC17361_p1, RrC17375_p1, RrC17406_p1,
RrC1740_p1, RrC17444_p1, RrC1746_p3, RrC17484_p1, RrC1749_p4, RrC174_p10, RrC174_p11, RrC174_p4, RrC174_p6, RrC174_p7, RrC174_p8, RrC17508_p1, RrC17536_p1, RrC1757_p4, RrC17596_p1, RrC17610_p1, RrC17622_p1, RrC17646_p1, RrC1766_p2, RrC17671_p2, RrC17675_p1, RrC1767_p6, RrC17697_p2, RrC176_p11, RrC17714_p1,
RrC1772_p5, RrC17737_p1, RrC17737_p2, RrC17743_p1, RrC17747_p1, RrC1775_p1, RrC17763_p1, RrC1777_p1, RrC177_p2, RrC177_p3, RrC1789_p4, RrC17905_p1, RrC1793_p3, RrC1794_p1, RrC1794_p6, RrC17964_p1, RrC1798_p5, RrC179_p4, RrC180_p2, RrC180_p3, RrC1811_p7, RrC18128_p1, RrC1813_p1, RrC1813_p4, RrC18181_p1,
RrC18209_p1, RrC18218_p1, RrC18219_p1, RrC1822_p1, RrC1822_p7, RrC1827_p2, RrC18296_p1, RrC1829_p5, RrC182_p2, RrC1830_p1, RrC18345_p1, RrC1835_p1, RrC1836_p1, RrC18376_p1, RrC1838_p1, RrC1839_p1, RrC1839_p5, RrC1839_p6, RrC18402_p1, RrC1840_p3, RrC1841_p6, RrC18468_p1, RrC18483_p1, RrC1849_p1, RrC1851_p2,
RrC1852_p4, RrC18539_p1, RrC1853_p1, RrC1853_p2, RrC18597_p1, RrC185_p2, RrC18614_p1, RrC1861_p2, RrC18643_p1, RrC18689_p1, RrC18747_p1, RrC18757_p1, RrC1879_p3, RrC187_p4, RrC1881_p4, RrC1881_p5, RrC18846_p2, RrC1884_p3, RrC1886_p1, RrC18897_p1, RrC18900_p1, RrC18911_p1, RrC18931_p1, RrC1896_p2, RrC1896_p5,
RrC189_p2, RrC18_p11, RrC19082_p1, RrC1908_p2, RrC19093_p1, RrC190_p2, RrC19104_p1, RrC19124_p1, RrC1915_p4, RrC1917_p1, RrC19203_p3, RrC19296_p1, RrC19320_p1, RrC19326_p1, RrC19351_p1, RrC1935_p4, RrC19433_p1, RrC19484_p2, RrC1952_p2, RrC1953_p1, RrC1955_p4, RrC19565_p1, RrC19567_p1, RrC195_p1, RrC19621_p2,
RrC1963_p1, RrC19662_p1, RrC1967_p4, RrC1969_p2, RrC19766_p1, RrC197_p2, RrC1980_p6, RrC1981_p4, RrC1982_p3, RrC19834_p1, RrC19846_p1, RrC1984_p4, RrC19888_p1, RrC19899_p1, RrC198_p12, RrC198_p6, RrC19905_p1, RrC19977_p1, RrC1998_p5, RrC1999_p3, RrC199_p2, RrC199_p5, RrC20049_p1, RrC20083_p1, RrC20104_p1,
RrC2010_p2, RrC20157_p1, RrC2015_p2, RrC2016_p1, RrC2017_p1, RrC2018_p3, RrC20212_p1, RrC2021_p1, RrC2021_p4, RrC20252_p1, RrC20274_p1, RrC2028_p1, RrC2031_p6, RrC2036_p3, RrC2041_p3, RrC2043_p5, RrC20459_p1, RrC2045_p3, RrC2050_p2, RrC2051_p2, RrC20530_p1, RrC20584_p1, RrC2058_p2, RrC2058_p3, RrC205_p6,
RrC2060_p3, RrC20639_p1, RrC2063_p2, RrC206_p1, RrC2074_p3, RrC2077_p1, RrC20853_p1, RrC2088_p1, RrC2093_p1, RrC2095_p2, RrC20983_p1, RrC20984_p1, RrC2099_p1, RrC20_p15, RrC20_p6, RrC2100_p4, RrC2104_p2, RrC2110_p2, RrC21163_p1, RrC211_p6, RrC21206_p1, RrC2120_p4, RrC2121_p3, RrC2122_p3, RrC21233_p1,
RrC21234_p1, RrC2123_p3, RrC2123_p4, RrC2124_p1, RrC21295_p1, RrC212_p5, RrC21301_p2, RrC2131_p2, RrC21362_p1, RrC2137_p2, RrC21455_p1, RrC21476_p1, RrC214_p3, RrC214_p8, RrC2151_p2, RrC21582_p1, RrC21588_p1, RrC215_p2, RrC2162_p2, RrC2167_p1, RrC2173_p1, RrC2176_p2, RrC21777_p1, RrC21796_p1, RrC217_p2,
RrC21801_p1, RrC2181_p6, RrC2183_p4, RrC21883_p1, RrC218_p1, RrC218_p2, RrC218_p5, RrC2194_p1, RrC21_p1, RrC2203_p3, RrC2205_p2, RrC2206_p1, RrC2210_p3, RrC2214_p1, RrC2214_p3, RrC22236_p1, RrC2224_p1, RrC22251_p1, RrC22257_p1, RrC22289_p1, RrC2233_p2, RrC2239_p4, RrC22458_p1, RrC22500_p1, RrC2251_p1,
RrC2253_p2, RrC22583_p1, RrC2259_p1, RrC2259_p2, RrC2259_p3, RrC2259_p5, RrC2262_p2, RrC2263_p3, RrC22675_p1, RrC2274_p1, RrC2279_p1, RrC2283_p3, RrC2284_p2, RrC22854_p1, RrC2287_p1, RrC228_p7, RrC22908_p1, RrC2290_p5, RrC22988_p1, RrC2299_p1, RrC229_p1, RrC23003_p1, RrC2305_p1, RrC23080_p1, RrC230_p9,
RrC23160_p2, RrC231_p7, RrC231_p9, RrC23201_p2, RrC2323_p1, RrC23277_p1, RrC23296_p1, RrC2329_p1, RrC2332_p1, RrC2333_p1, RrC23401_p1, RrC2348_p3, RrC234_p2, RrC23510_p1, RrC2351_p1, RrC2355_p4, RrC23567_p1, RrC2361_p1, RrC2364_p5, RrC23709_p1, RrC2371_p2, RrC2373_p5, RrC23759_p1, RrC2375_p2, RrC2378_p4,
RrC23797_p2, RrC2379_p2, RrC23901_p1, RrC23940_p1, RrC23958_p1, RrC23_p1, RrC23_p13, RrC23_p14, RrC23_p2, RrC24005_p1, RrC24029_p1, RrC2403_p3, RrC24059_p1, RrC24097_p1, RrC2412_p4, RrC24222_p1, RrC24232_p2, RrC2425_p1, RrC24273_p1, RrC2427_p1, RrC2430_p4, RrC2430_p5, RrC2431_p1, RrC2433_p2, RrC2433_p3,
RrC2433_p6, RrC243_p3, RrC2440_p2, RrC2440_p4, RrC2441_p5, RrC24427_p1, RrC24458_p1, RrC24466_p1, RrC244_p7, RrC2450_p3, RrC2458_p3, RrC24649_p1, RrC2469_p3, RrC2470_p1, RrC2470_p5, RrC24730_p1, RrC24751_p1, RrC2478_p2, RrC247_p1, RrC24803_p1, RrC2480_p1, RrC2480_p2, RrC2482_p3, RrC24854_p1, RrC2486_p4,
RrC248_p6, RrC24925_p1, RrC2494_p2, RrC2499_p1, RrC249_p3, RrC25039_p1, RrC25070_p1, RrC250_p6, RrC2513_p1, RrC2518_p3, RrC25204_p1, RrC2526_p1, RrC2526_p4, RrC25277_p1, RrC2529_p2, RrC253_p1, RrC2551_p3, RrC2552_p3, RrC25533_p1, RrC2555_p2, RrC25598_p1, RrC25689_p1, RrC25741_p1, RrC25760_p1, RrC25792_p1,
RrC257_p8, RrC2580_p2, RrC2580_p5, RrC2582_p4, RrC25846_p1, RrC2585_p3, RrC2591_p2, RrC2592_p1, RrC25931_p1, RrC2595_p3, RrC2596_p4, RrC25_p1, RrC26035_p1, RrC26077_p1, RrC2612_p1, RrC2615_p1, RrC2620_p3, RrC2622_p1, RrC2626_p3, RrC2627_p2, RrC262_p8, RrC2632_p3, RrC2634_p1, RrC2634_p2, RrC2636_p5,
RrC263_p1, RrC26477_p1, RrC2654_p1, RrC265_p3, RrC265_p4, RrC2665_p1, RrC26691_p1, RrC2671_p4, RrC26778_p1, RrC26780_p1, RrC2678_p3, RrC267_p4, RrC26897_p1, RrC268_p6, RrC26905_p1, RrC269_p5, RrC26_p7, RrC2701_p5, RrC2702_p6, RrC2703_p2, RrC2704_p3, RrC2705_p1, RrC27070_p1, RrC27087_p1, RrC270_p4,
RrC27136_p1, RrC2713_p6, RrC2716_p1, RrC27214_p1, RrC2721_p2, RrC27260_p1, RrC272_p4, RrC2739_p2, RrC27446_p1, RrC27472_p1, RrC2749_p2, RrC2750_p1, RrC2761_p1, RrC2761_p3, RrC27657_p1, RrC2765_p2, RrC276_p3, RrC2770_p1, RrC27727_p1, RrC2773_p3, RrC2773_p4, RrC27748_p1, RrC2774_p2, RrC2782_p2, RrC2784_p3,
RrC278_p3, RrC27966_p1, RrC2796_p1, RrC2797_p4, RrC2799_p3, RrC2799_p4, RrC2805_p2, RrC2805_p3, RrC2806_p4, RrC2808_p1, RrC28167_p1, RrC2816_p4, RrC281_p9, RrC2824_p1, RrC2828_p1, RrC2828_p2, RrC282_p4, RrC2830_p4, RrC28362_p1, RrC2837_p1, RrC283_p8, RrC283_p9, RrC2841_p2, RrC2847_p1, RrC285_p8,
RrC286_p8, RrC286_p9, RrC2871_p2, RrC2875_p2, RrC2881_p2, RrC2883_p2, RrC2886_p3, RrC2887_p3, RrC2887_p4, RrC2893_p2, RrC2895_p1, RrC28968_p1, RrC289_p6, RrC29004_p1, RrC29018_p1, RrC2903_p1, RrC2910_p2, RrC2913_p1, RrC2914_p3, RrC2914_p4, RrC2916_p2, RrC29277_p1, RrC2935_p6, RrC29548_p1, RrC2954_p3,
RrC2964_p2, RrC29659_p1, RrC2972_p4, RrC2972_p5, RrC2976_p1, RrC298_p3, RrC2996_p2, RrC29_p2, RrC29_p3, RrC2_p21, RrC3009_p3, RrC3027_p1, RrC302_p7, RrC3031_p2, RrC3032_p3, RrC3046_p1, RrC3050_p4, RrC30533_p1, RrC30649_p1, RrC30669_p1, RrC30679_p1, RrC3067_p2, RrC3068_p2, RrC306_p4, RrC30704_p1,
RrC3070_p2, RrC308_p6, RrC309_p5, RrC30_p10, RrC3103_p1, RrC3103_p2, RrC31051_p1, RrC3109_p1, RrC310_p2, RrC310_p3, RrC310_p7, RrC31159_p1, RrC3116_p4, RrC311_p1, RrC311_p6, RrC311_p7, RrC31214_p1, RrC312_p5, RrC3134_p3, RrC313_p11, RrC313_p12, RrC3149_p2, RrC314_p2, RrC3152_p4, RrC3159_p2,
RrC3159_p4, RrC3163_p1, RrC3177_p3, RrC3177_p4, RrC31903_p1, RrC3190_p1, RrC31936_p1, RrC3198_p2, RrC319_p2, RrC319_p5, RrC31_p6, RrC3210_p3, RrC3213_p3, RrC321_p3, RrC3228_p2, RrC322_p9, RrC3233_p1, RrC3238_p4, RrC323_p4, RrC323_p5, RrC3258_p2, RrC3264_p1, RrC3267_p1, RrC3268_p2, RrC3271_p1,
RrC3286_p1, RrC3286_p2, RrC32940_p1, RrC3296_p1, RrC329_p2, RrC3303_p1, RrC3306_p1, RrC3310_p3, RrC33167_p1, RrC3316_p4, RrC331_p5, RrC3323_p1, RrC3328_p3, RrC3338_p3, RrC33465_p1, RrC33500_p1, RrC3352_p1, RrC3353_p1, RrC3360_p1, RrC33619_p1, RrC3361_p1, RrC3362_p1, RrC33750_p1, RrC3375_p1, RrC3375_p4,
RrC3380_p1, RrC3392_p2, RrC34060_p1, RrC3406_p2, RrC3412_p2, RrC3415_p4, RrC34239_p1, RrC3426_p1, RrC342_p4, RrC342_p7, RrC34301_p1, RrC34390_p1, RrC343_p6, RrC3449_p3, RrC3456_p4, RrC3467_p3, RrC3472_p3, RrC3479_p1, RrC347_p4, RrC3482_p2, RrC3486_p1, RrC3490_p3, RrC3495_p1, RrC3500_p3, RrC3505_p3,
RrC3505_p5, RrC3507_p1, RrC3507_p4, RrC3512_p2, RrC3513_p1, RrC3525_p1, RrC3529_p2, RrC3529_p3, RrC35346_p1, RrC3539_p4, RrC3545_p3, RrC35468_p1, RrC3565_p1, RrC3568_p3, RrC3569_p1, RrC35724_p1, RrC3574_p3, RrC3575_p1, RrC357_p10, RrC3581_p1, RrC3583_p2, RrC358_p5, RrC3590_p1, RrC35984_p1, RrC359_p6,
RrC35_p2, RrC3601_p6, RrC3622_p1, RrC36246_p1, RrC3624_p1, RrC3628_p1, RrC3641_p2, RrC3646_p2, RrC3653_p1, RrC365_p10, RrC3664_p3, RrC3667_p1, RrC3682_p4, RrC3689_p1, RrC3690_p3, RrC3693_p3, RrC36948_p1, RrC3695_p3, RrC36_p10, RrC3718_p2, RrC37191_p1, RrC372_p2, RrC372_p7, RrC3732_p1, RrC373_p1,
RrC37428_p1, RrC3742_p3, RrC3753_p2, RrC3754_p3, RrC3755_p1, RrC3756_p2, RrC37571_p1, RrC3758_p2, RrC375_p4, RrC3769_p4, RrC3770_p1, RrC3770_p2, RrC3773_p3, RrC3778_p2, RrC3778_p3, RrC377_p6, RrC3787_p2, RrC37891_p1, RrC37933_p1, RrC3795_p1, RrC3799_p2, RrC379_p1, RrC3800_p2, RrC3801_p1, RrC3806_p3,
RrC380_p13, RrC3811_p3, RrC3812_p1, RrC381_p4, RrC382_p5, RrC3852_p1, RrC385_p4, RrC3873_p4, RrC387_p1, RrC387_p7, RrC3881_p1, RrC388_p6, RrC38_p15, RrC38_p5, RrC3900_p1, RrC3906_p3, RrC392_p7, RrC393_p6, RrC3945_p3, RrC3945_p4, RrC394_p3, RrC3953_p5, RrC3968_p1, RrC3974_p1, RrC3986_p1,
RrC39895_p1, RrC39939_p1, RrC3995_p2, RrC39_p3, RrC4002_p1, RrC4004_p2, RrC40097_p1, RrC4010_p1, RrC401_p6, RrC4020_p2, RrC4024_p2, RrC4025_p2, RrC4027_p3, RrC4029_p4, RrC4043_p1, RrC4043_p2, RrC4050_p1, RrC4054_p2, RrC405_p1, RrC4061_p2, RrC4077_p2, RrC4091_p1, RrC4091_p3, RrC4096_p1, RrC409_p1,
RrC409_p2, RrC40_p11, RrC4102_p3, RrC4102_p4, RrC4121_p1, RrC4127_p1, RrC4144_p2, RrC414_p5, RrC4150_p3, RrC41519_p1, RrC4161_p1, RrC416_p5, RrC4170_p1, RrC4175_p2, RrC41760_p1, RrC4176_p2, RrC4186_p1, RrC418_p10, RrC418_p8, RrC4191_p1, RrC4195_p6, RrC4197_p2, RrC4198_p2, RrC419_p4, RrC41_p6,
RrC4205_p1, RrC4215_p1, RrC4216_p1, RrC421_p8, RrC421_p9, RrC4236_p2, RrC4237_p1, RrC4239_p3, RrC423_p1, RrC4254_p2, RrC42593_p1, RrC4263_p1, RrC426_p7, RrC4270_p3, RrC42763_p1, RrC427_p3, RrC42875_p1, RrC4289_p2, RrC4289_p3, RrC4291_p3, RrC4298_p1, RrC4302_p2, RrC4302_p4, RrC4302_p5, RrC4303_p2,
RrC430_p5, RrC430_p8, RrC4310_p1, RrC4312_p3, RrC4327_p2, RrC432_p1, RrC4332_p2, RrC4351_p1, RrC4367_p3, RrC4371_p1, RrC4379_p1, RrC4380_p1, RrC4399_p3, RrC43_p13, RrC4404_p1, RrC4411_p3, RrC4423_p2, RrC4426_p2, RrC44304_p1, RrC44348_p1, RrC4434_p1, RrC4442_p1, RrC444_p3, RrC4456_p4, RrC4465_p3,
RrC4471_p2, RrC4471_p3, RrC44761_p1, RrC4476_p2, RrC4477_p1, RrC447_p6, RrC4491_p3, RrC4495_p3, RrC45119_p1, RrC4516_p1, RrC451_p9, RrC452_p5, RrC452_p6, RrC4530_p1, RrC4545_p2, RrC4549_p2, RrC4552_p1, RrC4561_p3, RrC4570_p2, RrC4583_p2, RrC459_p4, RrC459_p6, RrC45_p11, RrC46028_p1, RrC4603_p1,
RrC4606_p3, RrC460_p5, RrC4614_p1, RrC4617_p2, RrC4617_p3, RrC4630_p3, RrC4640_p3, RrC4643_p1, RrC4651_p1, RrC4654_p3, RrC466_p1, RrC4680_p1, RrC4688_p3, RrC46945_p1, RrC4697_p1, RrC469_p4, RrC4700_p1, RrC4700_p3, RrC47120_p1, RrC4719_p1, RrC4723_p2, RrC47306_p1, RrC47420_p1, RrC4743_p3, RrC4748_p1,
RrC4760_p3, RrC4761_p3, RrC4764_p2, RrC4767_p2, RrC4798_p2, RrC47_p10, RrC4805_p2, RrC4808_p4, RrC4811_p2, RrC4812_p3, RrC481_p4, RrC481_p5, RrC4820_p2, RrC482_p2, RrC4834_p1, RrC4838_p2, RrC4846_p4, RrC4852_p2, RrC4856_p1, RrC4856_p2, RrC4861_p4, RrC4864_p1, RrC486_p1, RrC4871_p2, RrC4873_p1,
RrC487_p3, RrC48_p17, RrC4910_p3, RrC4918_p3, RrC4924_p4, RrC492_p6, RrC492_p9, RrC4950_p1, RrC49560_p1, RrC4958_p5, RrC49640_p1, RrC4967_p3, RrC4975_p1, RrC4985_p1, RrC4_p2, RrC5001_p2, RrC5001_p4, RrC5007_p1, RrC5014_p1, RrC5014_p2, RrC5018_p3, RrC501_p7, RrC5021_p1, RrC5026_p1, RrC502_p3,
RrC5042_p3, RrC504_p3, RrC506_p7, RrC5080_p2, RrC5084_p1, RrC508_p3, RrC5091_p2, RrC50_p6, RrC51082_p1, RrC510_p1, RrC5117_p1, RrC5117_p2, RrC5139_p1, RrC5148_p1, RrC5150_p5, RrC515_p2, RrC5164_p1, RrC5168_p3, RrC5188_p1, RrC5220_p1, RrC5224_p3, RrC5235_p2, RrC5235_p4, RrC52509_p1, RrC5251_p2,
RrC5253_p4, RrC526_p4, RrC5275_p2, RrC5275_p3, RrC527_p3, RrC527_p4, RrC527_p7, RrC52_p8, RrC5306_p2, RrC5309_p1, RrC5318_p3, RrC5319_p2, RrC5319_p3, RrC5332_p1, RrC533_p1, RrC533_p8, RrC53455_p1, RrC534_p1, RrC5360_p1, RrC5362_p2, RrC5365_p3, RrC53746_p1, RrC5382_p4, RrC5399_p1, RrC53_p5,
RrC53_p7, RrC5408_p3, RrC542_p2, RrC543_p3, RrC543_p5, RrC544_p3, RrC5457_p1, RrC545_p1, RrC5491_p1, RrC54_p15, RrC5518_p1, RrC5520_p3, RrC5558_p1, RrC5560_p2, RrC556_p8, RrC5578_p2, RrC5581_p1, RrC558_p1, RrC558_p2, RrC5590_p3, RrC5606_p3, RrC5615_p2, RrC561_p2, RrC56285_p1, RrC5628_p1,
RrC562_p1, RrC562_p2, RrC5654_p1, RrC565_p7, RrC5661_p2, RrC5667_p1, RrC5683_p1, RrC5696_p1, RrC5703_p2, RrC5707_p1, RrC5707_p2, RrC5719_p1, RrC571_p1, RrC5721_p1, RrC5723_p3, RrC5725_p1, RrC572_p1, RrC5735_p3, RrC5738_p2, RrC5740_p2, RrC5740_p3, RrC5742_p2, RrC5742_p3, RrC574_p2, RrC5753_p1,
RrC5756_p1, RrC5756_p2, RrC5765_p1, RrC576_p5, RrC5772_p2, RrC5777_p4, RrC5781_p1, RrC5781_p3, RrC5784_p1, RrC5810_p3, RrC5814_p2, RrC58191_p1, RrC5829_p1, RrC582_p4, RrC582_p8, RrC5837_p3, RrC5839_p3, RrC5840_p2, RrC5851_p1, RrC5869_p2, RrC5870_p1, RrC5880_p2, RrC588_p3, RrC589_p2, RrC58_p2,
RrC58_p4, RrC58_p5, RrC58_p8, RrC58_p9, RrC59009_p1, RrC5907_p2, RrC590_p6, RrC5913_p1, RrC5915_p2, RrC5916_p3, RrC591_p6, RrC5923_p3, RrC5931_p2, RrC5933_p1, RrC5939_p2, RrC5948_p1, RrC59492_p1, RrC594_p1, RrC595_p4, RrC595_p8, RrC5961_p1, RrC5964_p1, RrC5966_p1, RrC597_p6, RrC599_p5,
RrC6002_p1, RrC60054_p1, RrC602_p2, RrC602_p3, RrC6047_p1, RrC604_p7, RrC60665_p1, RrC606_p8, RrC6094_p3, RrC60_p9, RrC6102_p3, RrC6103_p1, RrC610_p5, RrC6110_p4, RrC611_p5, RrC612_p1, RrC612_p5, RrC6136_p1, RrC613_p2, RrC61488_p1, RrC616_p4, RrC616_p7, RrC6172_p3, RrC6180_p3, RrC618_p4,
RrC618_p5, RrC6213_p1, RrC6215_p5, RrC6248_p3, RrC625_p2, RrC6261_p1, RrC6261_p2, RrC6268_p2, RrC6279_p3, RrC6285_p2, RrC628_p9, RrC6299_p1, RrC6302_p2, RrC6303_p2, RrC6304_p1, RrC6323_p2, RrC6324_p1, RrC6330_p1, RrC6334_p4, RrC6335_p1, RrC635_p6, RrC6374_p1, RrC6375_p3, RrC6378_p3, RrC6378_p4,
RrC6380_p1, RrC6400_p2, RrC6409_p1, RrC6410_p1, RrC6423_p1, RrC6423_p2, RrC6457_p1, RrC6458_p2, RrC645_p1, RrC6461_p1, RrC6461_p3, RrC647_p1, RrC6486_p2, RrC648_p6, RrC648_p9, RrC6505_p1, RrC6508_p2, RrC650_p6, RrC6557_p4, RrC655_p5, RrC6578_p1, RrC658_p5, RrC65_p10, RrC65_p12, RrC6601_p1,
RrC6602_p1, RrC6607_p1, RrC660_p5, RrC660_p6, RrC6626_p1, RrC662_p1, RrC662_p7, RrC663_p5, RrC6640_p1, RrC6653_p1, RrC6661_p2, RrC6670_p2, RrC6670_p3, RrC6672_p1, RrC669_p6, RrC66_p8, RrC6704_p1, RrC670_p4, RrC6715_p2, RrC6720_p1, RrC6733_p2, RrC6772_p3, RrC6773_p1, RrC6791_p1, RrC6792_p1,
RrC6798_p4, RrC6808_p2, RrC680_p4, RrC680_p5, RrC680_p7, RrC680_p8, RrC6821_p4, RrC682_p2, RrC6846_p1, RrC6852_p2, RrC6856_p2, RrC6858_p2, RrC686_p4, RrC6884_p1, RrC6887_p1, RrC6888_p1, RrC6897_p2, RrC68_p12, RrC68_p5, RrC6915_p1, RrC691_p2, RrC691_p3, RrC6921_p2, RrC6922_p1, RrC6932_p2,
RrC6933_p1, RrC6947_p1, RrC6956_p2, RrC6956_p3, RrC6956_p4, RrC6957_p2, RrC6957_p3, RrC695_p2, RrC6984_p1, RrC6992_p2, RrC7002_p2, RrC700_p1, RrC700_p3, RrC7026_p1, RrC7031_p1, RrC7036_p2, RrC704_p1, RrC706_p1, RrC7072_p3, RrC7094_p1, RrC7096_p2, RrC7105_p2, RrC710_p1, RrC710_p2, RrC7120_p2,
RrC7142_p2, RrC7160_p2, RrC7169_p1, RrC716_p1, RrC7180_p2, RrC7187_p1, RrC7195_p1, RrC7197_p1, RrC719_p2, RrC7226_p1, RrC7235_p2, RrC7244_p1, RrC7244_p2, RrC725_p5, RrC7272_p2, RrC7284_p2, RrC7288_p2, RrC7309_p2, RrC7321_p1, RrC7326_p4, RrC732_p4, RrC7341_p1, RrC7350_p2, RrC7357_p1, RrC736_p1,
RrC7390_p3, RrC7398_p2, RrC7420_p2, RrC7421_p2, RrC742_p7, RrC7450_p2, RrC7476_p1, RrC7482_p1, RrC748_p4, RrC749_p5, RrC7504_p3, RrC7525_p1, RrC7538_p3, RrC7564_p1, RrC7568_p4, RrC7573_p1, RrC7594_p1, RrC75_p4, RrC7603_p1, RrC7622_p1, RrC7633_p2, RrC7648_p1, RrC764_p2, RrC7660_p1, RrC767_p3,
RrC7687_p4, RrC7706_p1, RrC770_p2, RrC7712_p1, RrC7714_p2, RrC7715_p1, RrC771_p6, RrC7730_p1, RrC7760_p1, RrC7774_p1, RrC7780_p3, RrC7781_p3, RrC778_p2, RrC7791_p1, RrC7794_p1, RrC77_p2, RrC77_p4, RrC7811_p1, RrC781_p2, RrC7832_p1, RrC7842_p1, RrC7865_p1, RrC7865_p2, RrC786_p4, RrC786_p5,
RrC786_p7, RrC7876_p1, RrC7886_p1, RrC7909_p1, RrC790_p4, RrC792_p3, RrC793_p6, RrC793_p7, RrC7950_p1, RrC7963_p1, RrC797_p5, RrC798_p4, RrC8022_p1, RrC802_p2, RrC803_p1, RrC8043_p2, RrC8044_p1, RrC804_p6, RrC8053_p1, RrC8085_p1, RrC8087_p2, RrC808_p5, RrC809_p4, RrC8120_p3, RrC8123_p1,
RrC8164_p1, RrC8188_p3, RrC818_p4, RrC8190_p2, RrC8196_p1, RrC8198_p2, RrC8229_p2, RrC822_p4, RrC825_p2, RrC8260_p1, RrC826_p5, RrC8283_p3, RrC828_p3, RrC829_p1, RrC830_p2, RrC832_p6, RrC8332_p2, RrC837_p2, RrC8380_p1, RrC8396_p2, RrC8404_p1, RrC8409_p3, RrC842_p1, RrC842_p2, RrC8439_p3,
RrC8439_p4, RrC8452_p2, RrC8456_p1, RrC8461_p1, RrC8462_p1, RrC8466_p2, RrC8471_p2, RrC8478_p2, RrC847_p4, RrC8492_p1, RrC8495_p2, RrC8499_p1, RrC849_p5, RrC84_p8, RrC8501_p1, RrC850_p4, RrC8526_p1, RrC852_p3, RrC8531_p1, RrC8548_p1, RrC8552_p1, RrC8561_p2, RrC8564_p1, RrC8564_p3, RrC8577_p1,
RrC8577_p2, RrC8582_p1, RrC8596_p2, RrC85_p1, RrC85_p5, RrC860_p1, RrC8611_p2, RrC8613_p1, RrC8630_p1, RrC863_p3, RrC866_p7, RrC86_p5, RrC8715_p1, RrC8732_p2, RrC8734_p2, RrC873_p7, RrC874_p1, RrC874_p2, RrC8765_p1, RrC8769_p2, RrC8777_p1, RrC8790_p1, RrC8794_p2, RrC879_p4, RrC87_p16,
RrC8822_p1, RrC882_p1, RrC884_p1, RrC885_p4, RrC888_p3, RrC888_p7, RrC8890_p2, RrC8891_p1, RrC8909_p1, RrC8911_p1, RrC8915_p1, RrC892_p4, RrC895_p2, RrC8975_p1, RrC8981_p1, RrC8994_p1, RrC8995_p2, RrC9024_p1, RrC9024_p2, RrC9047_p1, RrC9056_p1, RrC905_p6, RrC905_p7, RrC9060_p2, RrC9069_p1,
RrC9075_p1, RrC908_p5, RrC9106_p1, RrC9106_p2, RrC910_p1, RrC9125_p1, RrC912_p3, RrC9137_p1, RrC9138_p2, RrC9142_p2, RrC9156_p1, RrC9169_p1, RrC9170_p1, RrC917_p1, RrC917_p2, RrC9191_p2, RrC9206_p1, RrC921_p4, RrC9261_p2, RrC926_p2, RrC92_p1, RrC9310_p1, RrC9316_p1, RrC9316_p2, RrC933_p3,
RrC9350_p1, RrC935_p3, RrC937_p10, RrC9382_p1, RrC9384_p2, RrC9404_p2, RrC944_p3, RrC9459_p1, RrC9466_p2, RrC946_p2, RrC946_p5, RrC946_p6, RrC9478_p1, RrC9489_p1, RrC9508_p2, RrC9522_p3, RrC9528_p1, RrC953_p4, RrC9547_p2, RrC9551_p1, RrC955_p4, RrC9568_p1, RrC958_p4, RrC9607_p1, RrC9622_p1,
RrC9622_p2, RrC9625_p2, RrC9636_p1, RrC9687_p1, RrC9691_p1, RrC9693_p1, RrC96_p7, RrC9711_p2, RrC9715_p1, RrC9719_p2, RrC974_p5, RrC9774_p2, RrC979_p2, RrC97_p7, RrC9833_p1, RrC9838_p2, RrC9845_p1, RrC9847_p1, RrC9847_p2, RrC9848_p2, RrC9856_p1, RrC9864_p2, RrC98_p10, RrC98_p2, RrC98_p3,
RrC98_p9, RrC990_p4, RrC9910_p1, RrC9917_p1, RrC991_p2, RrC992_p5, RrC9935_p1, RrC9939_p2, RrC993_p4, RrC9941_p1, RrC9958_p1, RrC9985_p1, RrC9986_p3, RrC999_p4, RrC9_p5

Regulon: RrC1621_p1 targets
